MapMan bin: Vesicle trafficking > post-Golgi trafficking > clathrin coated vesicle (CCV) machinery > AP-2 cargo adaptor complex > large subunit alpha (AP2A)
Species: Tripterygium wilfordii
Database: MapMan bin assignment (PLAZA 5.0)
Identifier: 22.3.1.3.1
Parent bin: Vesicle trafficking > post-Golgi trafficking > clathrin coated vesicle (CCV) machinery > AP-2 cargo adaptor complex

Genes assigned to this bin (2):
- TWI31G0368
- TWI79G0614
